Chorismate biosynthesis in Microbacterium saccharophilum

Class: Metabolic intermediate biosynthesis. Proteins placed by automatic annotation (unreviewed entries).

Sub-pathway: chorismate from D-erythrose 4-phosphate and phosphoenolpyruvate
Step 1 of 7: 3-deoxy-7-phosphoheptulonate synthase (EC 2.5.1.54). Genes: FVP74_13670 (A0A5C8HUC0)
  D-erythrose 4-phosphate + phosphoenolpyruvate + H2O = 7-phospho-2-dehydro-3-deoxy-D-arabino-heptonate + phosphate [RHEA:14717]
Step 2 of 7: 3-dehydroquinate synthase (EC 4.2.3.4). Genes: aroB (FVP74_11040, A0A5C8HV58)
  7-phospho-2-dehydro-3-deoxy-D-arabino-heptonate = 3-dehydroquinate + phosphate [RHEA:21968]
Step 3 of 7: 3-dehydroquinate dehydratase (EC 4.2.1.10). Genes: aroQ (FVP74_11030, A0A5C8HVV2)
  3-dehydroquinate = 3-dehydroshikimate + H2O [RHEA:21096]
Step 5 of 7: shikimate kinase (EC 2.7.1.71). Genes: aroK (FVP74_11045, A0A5C8HSW4)
  shikimate + ATP = 3-phosphoshikimate + ADP + H(+) [RHEA:13121]
Step 6 of 7: 3-phosphoshikimate 1-carboxyvinyltransferase (EC 2.5.1.19). Genes: aroA (FVP74_09560, A0A5C8HWV1)
  3-phosphoshikimate + phosphoenolpyruvate = 5-O-(1-carboxyvinyl)-3-phosphoshikimate + phosphate [RHEA:21256]
Step 7 of 7: chorismate synthase (EC 4.2.3.5). Genes: aroC (FVP74_11050, A0A5C8HW19)
  5-O-(1-carboxyvinyl)-3-phosphoshikimate = chorismate + phosphate [RHEA:21020]
